A KEGG organism pathway
Organism: Hungateiclostridiaceae bacterium KB18 (Prokaryotes > Bacteria > Clostridia > unclassified Oscillospiraceae)
Projected from a reference pathway through KEGG orthologs, so not all of it need apply to this organism.

## Reactions
- 2-Dehydropantoate <=> (R)-Pantoate. (R)-Pantoate + NADP+ <=> 2-Dehydropantoate + NADPH + H+ (R02472, EC 1.1.1.169). Catalysed by 2-dehydropantoate 2-reductase: A4V00_11165.
- D-4'-Phosphopantothenate => (R)-4'-Phosphopantothenoyl-L-cysteine. CTP + D-4'-Phosphopantothenate + L-Cysteine <=> CMP + Diphosphate + (R)-4'-Phosphopantothenoyl-L-cysteine (R04231, EC 6.3.2.5). Catalysed by phosphopantothenoylcysteine decarboxylase / phosphopantothenate---cysteine ligase: A4V00_04330.
- (R)-4'-Phosphopantothenoyl-L-cysteine => Pantetheine 4'-phosphate. (R)-4'-Phosphopantothenoyl-L-cysteine <=> Pantetheine 4'-phosphate + CO2 (R03269, EC 4.1.1.36). Catalysed by phosphopantothenoylcysteine decarboxylase / phosphopantothenate---cysteine ligase: A4V00_04330.
- Pantetheine 4'-phosphate <=> Dephospho-CoA. ATP + Pantetheine 4'-phosphate <=> Diphosphate + Dephospho-CoA (R03035, EC 2.7.7.3). Catalysed by pantetheine-phosphate adenylyltransferase: A4V00_14510.
- L-Valine <=> 3-Methyl-2-oxobutanoic acid. L-Valine + 2-Oxoglutarate <=> 3-Methyl-2-oxobutanoic acid + L-Glutamate (R01214, EC 2.6.1.42). Catalysed by branched-chain amino acid aminotransferase: A4V00_06390.
- Pantothenate => D-4'-Phosphopantothenate. ATP + Pantothenate <=> ADP + D-4'-Phosphopantothenate (R03018, EC 2.7.1.33). Catalysed by type III pantothenate kinase: A4V00_04340.
- CoA + Apo-[acyl-carrier protein] => Acyl-carrier protein + Adenosine 3',5'-bisphosphate. CoA + Apo-[acyl-carrier protein] <=> Adenosine 3',5'-bisphosphate + Acyl-carrier protein (R01625, EC 2.7.8.-). Catalysed by 4'-phosphopantetheinyl transferase: A4V00_02260.
- Pyruvate => (S)-2-Acetolactate. (S)-2-Acetolactate + CO2 <=> 2 Pyruvate (R00226, EC 2.2.1.6). Catalysed by acetolactate synthase I/II/III large subunit: A4V00_04395, A4V00_18180; acetolactate synthase I/III small subunit: A4V00_04400, A4V00_18185.
- (S)-2-Acetolactate => (R)-2,3-Dihydroxy-3-methylbutanoate. (R)-2,3-Dihydroxy-3-methylbutanoate + NADP+ <=> (S)-2-Acetolactate + NADPH + H+ (R04439, EC 1.1.1.86). Catalysed by ketol-acid reductoisomerase: A4V00_04410.
- (R)-2,3-Dihydroxy-3-methylbutanoate => 3-Methyl-2-oxobutanoic acid. (R)-2,3-Dihydroxy-3-methylbutanoate <=> 3-Methyl-2-oxobutanoic acid + H2O (R04441, EC 4.2.1.9). Catalysed by dihydroxy-acid dehydratase: A4V00_04425, A4V00_06885.
- Pantetheine => Pantetheine 4'-phosphate. ATP + Pantetheine <=> ADP + Pantetheine 4'-phosphate (R02971, EC 2.7.1.33). Catalysed by type III pantothenate kinase: A4V00_04340.
- N-((R)-Pantothenoyl)-L-cysteine => (R)-4'-Phosphopantothenoyl-L-cysteine. ATP + N-((R)-Pantothenoyl)-L-cysteine <=> ADP + (R)-4'-Phosphopantothenoyl-L-cysteine (R04391, EC 2.7.1.33). Catalysed by type III pantothenate kinase: A4V00_04340.

The pathway described above: Pantothenate and CoA biosynthesis - Hungateiclostridiaceae bacterium KB18
KEGG pathway ruk00770
Class: Metabolism > Metabolism of cofactors and vitamins

## Modules complete in this genome
- Valine/isoleucine biosynthesis, pyruvate => valine / 2-oxobutanoate => isoleucine (M00019)
